# Polyamine metabolism > putrescine biosynthesis > plastidial/nuclear pathway > agmatine iminohydrolase

Organism: Tarenaya hassleriana
Source: MapMan bin assignment (PLAZA 5.0)

Genes assigned to this bin (1):
- THA.LOC104819389

Identifier: 8.1.1.2
Parent bin: Polyamine metabolism > putrescine biosynthesis > plastidial/nuclear pathway
